Na+-translocating Fd:NADH oxidoreductase in Simiduia agarivorans SA1 DSM 21679

Genome GCF_000305785.2 (Gammaproteobacteria); 5 of 6 orthologous groups present.

- RnfA, Na+-translocating ferredoxin:NAD+ oxidoreductase RNF, RnfA subunit (COG4657; EC 7.2.1.2): M5M_RS07395 (WP_015046858.1, 191 aa)
  2 reduced [2Fe-2S]-[ferredoxin] + Na(+)(in) + NAD(+) + H(+) = 2 oxidized [2Fe-2S]-[ferredoxin] + Na(+)(out) + NADH
- RnfB, Na+-translocating ferredoxin:NAD+ oxidoreductase RNF, RnfB subunit (COG2878; EC 7.2.1.2): M5M_RS07400 (WP_015046859.1, 200 aa)
  2 reduced [2Fe-2S]-[ferredoxin] + Na(+)(in) + NAD(+) + H(+) = 2 oxidized [2Fe-2S]-[ferredoxin] + Na(+)(out) + NADH
- RnfD, Na+-translocating ferredoxin:NAD+ oxidoreductase  RNF, RnfD subunit (COG4658; EC 7.2.1.2): M5M_RS07410 (WP_015046860.1, 353 aa)
  2 reduced [2Fe-2S]-[ferredoxin] + Na(+)(in) + NAD(+) + H(+) = 2 oxidized [2Fe-2S]-[ferredoxin] + Na(+)(out) + NADH
- RnfE, Na+-translocating ferredoxin:NAD+ oxidoreductase  RNF, RnfE subunit (COG4660; EC 7.2.1.2): M5M_RS07420 (WP_244431067.1, 269 aa)
  2 reduced [2Fe-2S]-[ferredoxin] + Na(+)(in) + NAD(+) + H(+) = 2 oxidized [2Fe-2S]-[ferredoxin] + Na(+)(out) + NADH
- RnfG, Na+-translocating ferredoxin:NAD+ oxidoreductase RNF, RnfG subunit (COG4659; EC 7.2.1.2): M5M_RS07415 (WP_015046861.1, 211 aa)
  2 reduced [2Fe-2S]-[ferredoxin] + Na(+)(in) + NAD(+) + H(+) = 2 oxidized [2Fe-2S]-[ferredoxin] + Na(+)(out) + NADH
Not found in this genome: RnfC (COG4656)
